Clusters of the STRING functional association network
Organism: Weissella confusa

Mixed, incl. Lipoprotein, and Amidohydrolase family: KRN24310.1, KRN24364.1, KRN24365.1, KRN23132.1, KRN23133.1, KRN22831.1, KRN22621.1, KRN22622.1, ydcC, metN, KRN22625.1
Mixed, incl. Lipoprotein NlpA family, and Sulfur amino acid transport: KRN22831.1, KRN22621.1, KRN22622.1, ydcC, metN, KRN22625.1
Mixed, incl. Ham1 family, and Asp/Glu/Hydantoin racemase: KRN22727.1, KRN22728.1, murI, KRN22730.1, KRN22731.1
Mixed, incl. tRNA threonylcarbamoyladenosine modification, and GNAT domain: KRN21602.1, KRN23502.1, ykkC_2, KRN23507.1, KRN23508.1, KRN23511.1, dacA, KRN23513.1, KRN23515.1, KRN23516.1, KRN23517.1, KRN23518.1, KRN22584.1, TsaB, rimI, RimI, tsaD
Mixed, incl. Small Multidrug Resistance protein, and Regulation of catalytic activity: KRN21602.1, KRN23502.1, ykkC_2, KRN23508.1, KRN23511.1, dacA, KRN23513.1, KRN23515.1, KRN23516.1, KRN23517.1, KRN23518.1
Mixed, incl. Regulation of catalytic activity, and GNAT domain: KRN23508.1, KRN23511.1, dacA, KRN23513.1, KRN23516.1
tRNA threonylcarbamoyladenosine modification, and Protein acylation: KRN23507.1, TsaB, rimI, RimI, tsaD
Mixed, incl. Bacterial regulatory helix-turn-helix protein, lysR family, and Toxic substance binding: KRN22357.1, KRN22359.1, KRN22122.1, KRN22123.1, Cls, KRN22127.1, KRN22131.1, KRN23181.1, KRN23182.1, dtd, KRN23186.1, KRN23188.1, cca, KRN23190.1
Mixed, incl. Bacterial regulatory helix-turn-helix protein, lysR family, and Membrane transport protein: KRN22357.1, KRN22359.1, KRN22122.1, KRN22123.1, Cls, KRN22127.1, KRN22131.1
Mixed, incl. Toxic substance binding, and ABC transporter C-terminal domain: KRN23181.1, KRN23182.1, dtd, KRN23186.1, KRN23188.1, cca, KRN23190.1
Mixed, incl. One-carbon metabolic process, and Methyltransferase small domain: KRN24574.1, KRN24575.1, KRN24576.1, KRN24088.1, KRN23747.1, KRN23748.1, KRN23749.1
Mixed, incl. Glyoxalase/Bleomycin resistance protein/Dioxygenase superfamily, and Cold shock, CspA: nnrE, KRN23991.1, KRN23992.1, KRN23993.1, KRN24109.1, KRN24110.1, KRN24112.1, nudF, KRN24114.1, KRN24115.1, KRN24116.1, KRN24117.1, rnr, KRN22742.1, KRN22743.1, FucP, KRN22745.1, KRN22683.1
Mixed, incl. Glyoxalase/Bleomycin resistance protein/Dioxygenase superfamily, and FeS cluster biogenesis: KRN23991.1, KRN23992.1, KRN23993.1, KRN24109.1, KRN24110.1, KRN22745.1, KRN22683.1
Mixed, incl. Cold shock, CspA, and MucBP domain: KRN24112.1, KRN24114.1, KRN24115.1, KRN24116.1, KRN24117.1
Mixed, incl. ABC transporter transmembrane region, and CBS domain: KRN22297.1, KRN22298.1, KRN22318.1, KRN22319.1, KRN22320.1, KRN22321.1, KRN22322.1, KRN22323.1, KRN22324.1, trmB, KRN22124.1, KRN22125.1, KRN21958.1, KRN21959.1, rsmA, rnmV, KRN21962.1, KRN21963.1, KRN24190.1, KRN24191.1, KRN24192.1, KRN24193.1, hflX, KRN24195.1, KRN24196.1, KRN24197.1, KRN24360.1, KRN24361.1, KRN24362.1, KRN24363.1, KRN21603.1, KRN21604.1, KRN21605.1, KRN21606.1, KRN23679.1, KRN22735.1, MgtE, KRN22737.1, KRN22738.1, KRN22739.1, KRN22740.1, KRN22741.1
Mixed, incl. ABC transporter transmembrane region, and CBS domain: KRN22297.1, KRN22298.1, KRN22124.1, KRN22125.1, KRN21958.1, KRN21959.1, rsmA, rnmV, KRN21962.1, KRN21963.1, KRN24190.1, KRN24191.1, KRN24192.1, KRN24193.1, hflX, KRN24195.1, KRN24196.1, KRN24197.1, KRN24360.1, KRN24361.1, KRN24362.1, KRN24363.1, KRN23679.1, KRN22735.1, MgtE, KRN22737.1, KRN22738.1, KRN22739.1, KRN22740.1, KRN22741.1
Mixed, incl. ABC transporter transmembrane region, and Transporter associated domain: KRN22297.1, KRN22298.1, KRN22124.1, KRN22125.1, KRN21958.1, KRN21959.1, rsmA, rnmV, KRN21962.1, KRN21963.1, KRN24190.1, KRN24191.1, KRN24192.1, KRN24193.1, hflX, KRN24195.1, KRN24196.1, KRN24197.1, KRN23679.1
ABC transporter transmembrane region, and Collagen binding: KRN22297.1, KRN22298.1, KRN22124.1, KRN22125.1, KRN24190.1, KRN24191.1, KRN24192.1, KRN24193.1, hflX, KRN24195.1, KRN24196.1, KRN24197.1, KRN23679.1
ABC transporter transmembrane region: KRN22297.1, KRN22298.1, KRN22124.1, KRN22125.1, KRN23679.1
Mtb iron assimilation by chelation, and Phosphoglycerate mutase family: KRN24191.1, KRN24192.1, KRN24193.1, hflX, KRN24195.1
Mixed, incl. TOPRIM domain, and Transporter associated domain: KRN21959.1, rsmA, rnmV, KRN21962.1, KRN21963.1
Mixed, incl. Large ribosomal subunit, and RNA-binding domain, S1: gltX, rpsN, KRN22799.1, rplV, rplF, rpmD, infA
Mixed, incl. Xenobiotic transport, and RNA pseudouridylate synthase: KRN22735.1, MgtE, KRN22737.1, KRN22738.1, KRN22739.1, KRN22740.1, KRN22741.1
Mixed, incl. Methyltransferase complex, and Sporulation: KRN22321.1, KRN22322.1, KRN22323.1, KRN22324.1, trmB
Mixed, incl. FtsX-like permease family, and Zinc-dependent metalloprotease: KRN24704.1, KRN22360.1, KRN22361.1, KRN22363.1, ykkC_1, KRN22365.1, KRN22366.1, KRN22367.1, KRN22368.1, KRN22369.1, KRN21885.1, KRN21887.1, KRN21888.1, KRN21889.1, KRN21890.1, KRN21891.1, KRN21893.1, KRN23611.1, KRN23612.1, KRN23399.1, KRN23400.1, KRN23401.1, KRN23402.1
Mixed, incl. FtsX-like permease family, and Beta-lactamase activity: KRN24704.1, KRN21885.1, KRN21887.1, KRN21888.1, KRN21889.1, KRN21890.1, KRN21891.1, KRN21893.1, KRN23611.1, KRN23612.1, KRN23399.1, KRN23400.1, KRN23401.1, KRN23402.1
MacB-like periplasmic core domain, and ATPases associated with a variety of cellular activities: KRN24704.1, KRN21885.1, KRN21887.1, KRN21888.1, KRN23611.1, KRN23612.1
Small Multidrug Resistance protein, and Zinc-dependent metalloprotease: KRN22363.1, ykkC_1, KRN22365.1, KRN22366.1, KRN22367.1
Mixed, incl. Phosphate ion transport, and Ubiquinone and other terpenoid-quinone biosynthesis: KRN23647.1, KRN23648.1, KRN23649.1, KRN23650.1, KRN23651.1, KRN23652.1, KRN23653.1, prfC, KRN23655.1, KRN23656.1, recX, PhoU, pstB, pstB-2, PstA, pstC, KRN23663.1, KRN23664.1, KRN23665.1, KRN23666.1, KRN23667.1, KRN23669.1, KRN23670.1, KRN23671.1, KRN23672.1, KRN23673.1, KRN23674.1, menC, menH, menD, KRN23678.1, KRN23682.1, KRN23683.1, KRN23771.1, radA, KRN23774.1, KRN23775.1, KRN23776.1, KRN23777.1, KRN23781.1, KRN23782.1, KRN23783.1, KRN23784.1, KRN23372.1
Mixed, incl. Phosphate ion transport, and Ubiquinone and other terpenoid-quinone biosynthesis: KRN23647.1, KRN23648.1, KRN23649.1, KRN23650.1, KRN23651.1, KRN23652.1, KRN23653.1, prfC, KRN23655.1, KRN23656.1, PhoU, pstB, pstB-2, PstA, pstC, KRN23663.1, KRN23664.1, KRN23665.1, KRN23666.1, KRN23667.1, KRN23669.1, KRN23670.1, KRN23671.1, KRN23672.1, KRN23673.1, KRN23674.1, menC, menH, menD, KRN23678.1, KRN23682.1, KRN23683.1, KRN23372.1
Mixed, incl. Phosphate ion transport, and Ubiquinone and other terpenoid-quinone biosynthesis: PhoU, pstB, pstB-2, PstA, pstC, KRN23663.1, KRN23664.1, KRN23665.1, KRN23666.1, KRN23667.1, KRN23669.1, KRN23670.1, KRN23671.1, KRN23672.1, KRN23673.1, KRN23674.1, menC, menH, menD, KRN23678.1, KRN23682.1, KRN23683.1, KRN23372.1
Mixed, incl. Ubiquinone and other terpenoid-quinone biosynthesis, and Aminobenzoate degradation: KRN23669.1, KRN23670.1, KRN23671.1, KRN23672.1, KRN23673.1, KRN23674.1, menC, menH, menD, KRN23678.1, KRN23682.1, KRN23683.1
Mixed, incl. Aminobenzoate degradation, and Creatinase/Prolidase N-terminal domain: KRN23669.1, KRN23670.1, KRN23671.1, KRN23672.1, KRN23673.1, KRN23674.1
Phosphate ion transport, and Oxidoreductase family, NAD-binding Rossmann fold: PhoU, pstB, pstB-2, PstA, pstC, KRN23663.1, KRN23664.1, KRN23665.1, KRN23666.1, KRN23667.1, KRN23372.1
Inorganic phosphate transmembrane transporter activity: pstB, pstB-2, PstA, pstC, KRN23663.1
Mixed, incl. ATPase, AAA-type, core, and Translation release factor activity: KRN23651.1, KRN23652.1, KRN23653.1, prfC, KRN23655.1, KRN23656.1
Mixed, incl. NlpC/P60 family, and Enzyme regulator activity: recX, KRN23771.1, radA, KRN23774.1, KRN23775.1, KRN23776.1, KRN23777.1
Mostly uncharacterized, incl. Pyridine nucleotide-disulphide oxidoreductase, dimerisation domain, and Substrate binding domain of ABC-type glycine betaine transport system: KRN24530.1, KRN22031.1, KRN22032.1, KRN22033.1, KRN22034.1, KRN22035.1, KRN22036.1, KRN22037.1, KRN24342.1, KRN24343.1, KRN24344.1, KRN24345.1, KRN24346.1, KRN24347.1, KRN24348.1, KRN24349.1, KRN24351.1, KRN24352.1, KRN24353.1, KRN24366.1, KRN24367.1, KRN23403.1, KRN23404.1, KRN23445.1, KRN23447.1, KRN23448.1, KRN23449.1, KRN23450.1, KRN23451.1, KRN23453.1, KRN22758.1, KRN22827.1, opuAA, KRN22829.1, KRN22830.1, KRN22833.1, KRN22834.1, KRN22835.1
Mixed, incl. Pyridine nucleotide-disulphide oxidoreductase, dimerisation domain, and Substrate binding domain of ABC-type glycine betaine transport system: KRN24530.1, KRN22031.1, KRN22032.1, KRN22033.1, KRN22034.1, KRN22035.1, KRN22036.1, KRN22037.1, KRN24366.1, KRN24367.1, KRN23403.1, KRN23404.1, KRN23445.1, KRN23447.1, KRN23448.1, KRN23449.1, KRN23450.1, KRN23451.1, KRN23453.1, KRN22758.1, KRN22827.1, opuAA, KRN22829.1, KRN22830.1, KRN22833.1, KRN22834.1, KRN22835.1
Mixed, incl. Pyridine nucleotide-disulphide oxidoreductase, dimerisation domain, and Substrate binding domain of ABC-type glycine betaine transport system: KRN24530.1, KRN24366.1, KRN24367.1, KRN23403.1, KRN23404.1, KRN23445.1, KRN23447.1, KRN23448.1, KRN23449.1, KRN23450.1, KRN23451.1, KRN23453.1, KRN22758.1, KRN22827.1, opuAA, KRN22829.1, KRN22830.1, KRN22833.1, KRN22834.1, KRN22835.1
